Organism: Eucalyptus grandis
Source: MapMan bin assignment (PLAZA 5.0)

SRP (signal recognition particle) complex (8):
LOC104433639, LOC104450574, LOC104438500, LOC104440960, Eucgr.L02527, LOC104450519, LOC104453607, LOC104427539

SRP (signal recognition particle) receptor complex (3):
Eucgr.C02536, LOC104414174, LOC104437520

Sec61 subcomplex (4):
- LOC104450102 (protein transport protein Sec61 subunit alpha)
- LOC104448553 (protein transport protein Sec61 subunit alpha)
- LOC104456011 (protein transport protein Sec61 subunit beta)
- LOC104426155 (protein transport protein Sec61 subunit gamma)

Accessory component Sec62 (1):
- LOC104421511 (uncharacterized LOC104421511)

Accessory component Sec63 (1):
Eucgr.A00001

Accessory component TPR7 (1):
LOC104421378

MapMan bin: Protein translocation > endoplasmic reticulum > co-translational insertion system
Identifier: 23.3.1
Parent bin: Protein translocation > endoplasmic reticulum
Child terms with annotated genes: Protein translocation > endoplasmic reticulum > co-translational insertion system > SRP (signal recognition particle) complex (8); Protein translocation > endoplasmic reticulum > co-translational insertion system > SRP (signal recognition particle) receptor complex (3); Protein translocation > endoplasmic reticulum > co-translational insertion system > Sec61 subcomplex (4); Protein translocation > endoplasmic reticulum > co-translational insertion system > accessory component Sec62 (1); Protein translocation > endoplasmic reticulum > co-translational insertion system > accessory component Sec63 (1); Protein translocation > endoplasmic reticulum > co-translational insertion system > accessory component TPR7 (1)
